A KEGG organism pathway
Organism: Haloferax larsenii (Prokaryotes > Archaea > Methanobacteriota > Haloferax)
Derived from the reference map by orthology, which does not show that the pathway is active here.

Genes:
- KU306_08045: translation initiation factor IF-2 subunit alpha [K03237]
- KU306_01820: translation initiation factor IF-2 subunit beta [K03238]
- KU306_13495: translation initiation factor IF-2 subunit beta [K03238]
- KU306_03020: translation initiation factor IF-2 subunit gamma [K03242]
- KU306_15055: translation initiation factor eIF-2B [K03680]
- KU306_00790: tRNA-Met [K14230]
- KU306_07210: tRNA-Ile [K14230]
- KU306_08080: tRNA-Met [K14230]
- dnaK (KU306_13020): molecular chaperone DnaK [K04043]
- KU306_05305: TCP-1/cpn60 chaperonin family protein [K04077; EC 5.6.1.7]
- KU306_06860: thermosome subunit [K04077; EC 5.6.1.7]
- KU306_08425: thermosome subunit [K04077; EC 5.6.1.7]

This pathway is Integrated stress response (ISR) signaling pathway - Haloferax larsenii.
KEGG pathway hls04156
Class: Cellular Processes > Cell growth and death
